Organism: Parabacteroides goldsteinii dnLKV18. Proteins placed by automatic annotation (unreviewed entries).

Sub-pathway: phosphatidylethanolamine from CDP-diacylglycerol
Step 2 of 2: phosphatidylserine decarboxylase (EC 4.1.1.65). Genes: psd (C803_04184, S0GGF6)
  a 1,2-diacyl-sn-glycero-3-phospho-L-serine + H(+) = a 1,2-diacyl-sn-glycero-3-phosphoethanolamine + CO2 [RHEA:20828]

Pathway: phosphatidylethanolamine biosynthesis (phospholipid metabolism) in Parabacteroides goldsteinii dnLKV18.
